Organism: Vibrio viridaestus. Proteins placed by automatic annotation (unreviewed entries).

Member: trehalose-phosphatase (EC 3.1.3.12). Genes: otsB (EES38_14840, A0A3N9TE00)
  alpha,alpha-trehalose 6-phosphate + H2O = alpha,alpha-trehalose + phosphate [RHEA:23420]

Pathway: trehalose biosynthesis (glycan biosynthesis) in Vibrio viridaestus.
